Pathway: beta-Alanine metabolism - Methanolobus sp. ZRKC1
KEGG pathway mezk00410
Organism: Methanolobus sp. ZRKC1
The steps and any description are KEGG's general ones. This genome's genes are matched to them by orthology.
Only part of this genome's gene assignments is listed here.
Class: Metabolism > Metabolism of other amino acids

Reactions:
- L-Aspartate => beta-Alanine. L-Aspartate <=> beta-Alanine + CO2 (R00489, EC 4.1.1.11). Catalysed by tyrosine decarboxylase / aspartate 1-decarboxylase: mfnA (V7O59_05905).
